A KEGG organism pathway
Organism: Providencia stuartii MRSN 2154 (Prokaryotes > Bacteria > Enterobacteria > Providencia)
The steps and any description are KEGG's general ones. This genome's genes are matched to them by orthology.

Reactions
* L-Tryptophan => Indole. L-Tryptophan + H2O <=> Indole + Pyruvate + Ammonia (R00673, EC 4.1.99.1). Catalysed by tryptophanase: tnaA (S70_13785).
* 3-Hydroxyanthranilate => Cinnavalininate. 2 3-Hydroxyanthranilate + 4 Oxygen <=> Cinnavalininate + 2 Superoxide + 2 Hydrogen peroxide + 2 H+ (R02670, EC 1.11.1.6). Catalysed by catalase: S70_02295.
* Indolepyruvate => Indole-3-acetaldehyde. Indolepyruvate <=> Indole-3-acetaldehyde + CO2 (R01974, EC 4.1.1.74). Catalysed by indolepyruvate decarboxylase: S70_05510, S70_19930.
* (Indol-3-yl)acetamide => Indole-3-acetate. (Indol-3-yl)acetamide + H2O <=> Indole-3-acetate + Ammonia (R03096, EC 3.5.1.4). Catalysed by amidase: amiE (S70_17720).
* 2-Oxoadipate => Glutaryl-CoA. 2-Oxoadipate + CoA + NAD+ <=> Glutaryl-CoA + CO2 + NADH + H+ (R01933, EC 1.2.1.-). Catalysed by dihydrolipoyl dehydrogenase: S70_03750; 2-oxoglutarate dehydrogenase E2 component (dihydrolipoamide succinyltransferase): S70_15765.
* Crotonoyl-CoA => (S)-3-Hydroxybutanoyl-CoA. (S)-3-Hydroxybutanoyl-CoA <=> Crotonoyl-CoA + H2O (R03026, EC 4.2.1.17). Catalysed by enoyl-CoA hydratase: S70_09360; 3-hydroxyacyl-CoA dehydrogenase / enoyl-CoA hydratase / 3-hydroxybutyryl-CoA epimerase: fadJ (S70_02675); 3-hydroxyacyl-CoA dehydrogenase / enoyl-CoA hydratase / 3-hydroxybutyryl-CoA epimerase / enoyl-CoA isomerase: fadB (S70_07695).
* (S)-3-Hydroxybutanoyl-CoA => Acetoacetyl-CoA. (S)-3-Hydroxybutanoyl-CoA + NAD+ <=> Acetoacetyl-CoA + NADH + H+ (R01975, EC 1.1.1.35). Catalysed by 3-hydroxyacyl-CoA dehydrogenase / enoyl-CoA hydratase / 3-hydroxybutyryl-CoA epimerase: fadJ; 3-hydroxyacyl-CoA dehydrogenase / enoyl-CoA hydratase / 3-hydroxybutyryl-CoA epimerase / enoyl-CoA isomerase: fadB.

Name of this pathway: Tryptophan metabolism - Providencia stuartii MRSN 2154
KEGG pathway psi00380
Class: Metabolism > Amino acid metabolism
